Organism: Xenopus tropicalis

Inferred computationally, by protein orthology, from the curated human pathway; names of forms and residue numbers follow that pathway's proteins.

Steps:

1. NPC1L1 binds ezetimibe
Inputs: NPC1L1-1 [plasma membrane] + EZE [extracellular region]
Outputs: NPC1L1:ezetimibe [plasma membrane]
Where:
  EZE = ezetimibe [Guide to Pharmacology:6816]
  NPC1L1:ezetimibe = complex of NPC1L1-1, EZE
Evidence (PubMed): 15928087, 18187582

Genes (1): npc1l1

These steps make up the pathway: Intestinal lipid absorption
Reactome R-XTR-8963678; GO: intestinal lipid absorption (GO:0098856)

Parent pathway: Intestinal absorption

Evidence (PubMed): 15173162